Pathway: Fatty acid biosynthesis - Campylobacter avium
KEGG pathway cavi00061
Organism: Campylobacter avium (Prokaryotes > Bacteria > Campylobacterota > Campylobacter)
Genes are placed on KEGG's reference pathway by orthology. The organism may not use every step.
Class: Metabolism > Lipid metabolism

## Fatty acid biosynthesis, initiation (module M00082, complete in this genome)
1) Acetyl-CoA <=> Malonyl-CoA. ATP + Acetyl-CoA + HCO3- <=> ADP + Orthophosphate + Malonyl-CoA (R00742, EC 6.4.1.2). Catalysed by acetyl-CoA carboxylase, biotin carboxylase subunit: accC (CAV_1202); acetyl-CoA carboxylase carboxyl transferase subunit alpha: accA (CAV_1284); acetyl-CoA carboxylase carboxyl transferase subunit beta: accD (CAV_0138); acetyl-CoA carboxylase biotin carboxyl carrier protein: accB (CAV_1203).
2) Malonyl-CoA => Malonyl-[acyl-carrier protein]. Malonyl-CoA + Acyl-carrier protein <=> CoA + Malonyl-[acyl-carrier protein] (R01626, EC 2.3.1.39). Catalysed by [acyl-carrier-protein] S-malonyltransferase: fabD (CAV_1340).
3) From the substrate of step 1: Acetyl-CoA => Acetyl-[acyl-carrier protein]. Reaction R01624. No gene is listed for this step.
4) Acetyl-[acyl-carrier protein] + Malonyl-[acyl-carrier protein] => Acetoacetyl-[acp]. Acetyl-[acyl-carrier protein] + Malonyl-[acyl-carrier protein] <=> Acetoacetyl-[acp] + CO2 + Acyl-carrier protein (R04355, EC 2.3.1.179). Catalysed by 3-oxoacyl-[acyl-carrier-protein] synthase II: fabF (CAV_1283).
Alternative to steps 3-4: Acetyl-CoA + Malonyl-[acyl-carrier protein] => Acetoacetyl-[acp]. Acetyl-CoA + Malonyl-[acyl-carrier protein] <=> Acetoacetyl-[acp] + CoA + CO2 (R10707, EC 2.3.1.180). Catalysed by 3-oxoacyl-[acyl-carrier-protein] synthase III: fabH (CAV_0698).

## Further reactions
Acetoacetyl-[acp] <=> (3R)-3-Hydroxybutanoyl-[acyl-carrier protein]. (3R)-3-Hydroxybutanoyl-[acyl-carrier protein] + NADP+ <=> Acetoacetyl-[acp] + NADPH + H+ (R04533, EC 1.1.1.100). Catalysed by 3-oxoacyl-[acyl-carrier protein] reductase: fabG (CAV_0386), CAV_0869.
(3R)-3-Hydroxybutanoyl-[acyl-carrier protein] <=> But-2-enoyl-[acyl-carrier protein]. (3R)-3-Hydroxybutanoyl-[acyl-carrier protein] <=> But-2-enoyl-[acyl-carrier protein] + H2O (R04428, EC 4.2.1.59). Catalysed by 3-hydroxyacyl-[acyl-carrier-protein] dehydratase: fabZ (CAV_0147).
Butyryl-[acp] + Malonyl-[acyl-carrier protein] => 3-Oxohexanoyl-[acp]. Butyryl-[acp] + Malonyl-[acyl-carrier protein] <=> 3-Oxohexanoyl-[acp] + CO2 + Acyl-carrier protein (R04952, EC 2.3.1.179). Catalysed by 3-oxoacyl-[acyl-carrier-protein] synthase II: fabF.
3-Oxohexanoyl-[acp] <=> (3R)-3-Hydroxyhexanoyl-[acyl-carrier protein]. (3R)-3-Hydroxyhexanoyl-[acyl-carrier protein] + NADP+ <=> 3-Oxohexanoyl-[acp] + NADPH + H+ (R04953, EC 1.1.1.100). Catalysed by 3-oxoacyl-[acyl-carrier protein] reductase: fabG, CAV_0869.
(3R)-3-Hydroxyhexanoyl-[acyl-carrier protein] <=> trans-Hex-2-enoyl-[acp]. (3R)-3-Hydroxyhexanoyl-[acyl-carrier protein] <=> trans-Hex-2-enoyl-[acp] + H2O (R04954, EC 4.2.1.59). Catalysed by 3-hydroxyacyl-[acyl-carrier-protein] dehydratase: fabZ.
Hexanoyl-[acp] + Malonyl-[acyl-carrier protein] => 3-Oxooctanoyl-[acp]. Hexanoyl-[acp] + Malonyl-[acyl-carrier protein] <=> 3-Oxooctanoyl-[acp] + CO2 + Acyl-carrier protein (R04957, EC 2.3.1.179). Catalysed by 3-oxoacyl-[acyl-carrier-protein] synthase II: fabF.
3-Oxooctanoyl-[acp] <=> (3R)-3-Hydroxyoctanoyl-[acyl-carrier protein]. (3R)-3-Hydroxyoctanoyl-[acyl-carrier protein] + NADP+ <=> 3-Oxooctanoyl-[acp] + NADPH + H+ (R04536, EC 1.1.1.100). Catalysed by 3-oxoacyl-[acyl-carrier protein] reductase: fabG, CAV_0869.
(3R)-3-Hydroxyoctanoyl-[acyl-carrier protein] <=> trans-Oct-2-enoyl-[acp]. (3R)-3-Hydroxyoctanoyl-[acyl-carrier protein] <=> trans-Oct-2-enoyl-[acp] + H2O (R04537, EC 4.2.1.59). Catalysed by 3-hydroxyacyl-[acyl-carrier-protein] dehydratase: fabZ.
Octanoyl-[acp] + Malonyl-[acyl-carrier protein] => 3-Oxodecanoyl-[acp]. Octanoyl-[acp] + Malonyl-[acyl-carrier protein] <=> 3-Oxodecanoyl-[acp] + CO2 + Acyl-carrier protein (R04960, EC 2.3.1.179). Catalysed by 3-oxoacyl-[acyl-carrier-protein] synthase II: fabF.
3-Oxodecanoyl-[acp] <=> (3R)-3-Hydroxydecanoyl-[acyl-carrier protein]. (3R)-3-Hydroxydecanoyl-[acyl-carrier protein] + NADP+ <=> 3-Oxodecanoyl-[acp] + NADPH (R04534, EC 1.1.1.100). Catalysed by 3-oxoacyl-[acyl-carrier protein] reductase: fabG, CAV_0869.
(3R)-3-Hydroxydecanoyl-[acyl-carrier protein] <=> trans-Dec-2-enoyl-[acp]. (3R)-3-Hydroxydecanoyl-[acyl-carrier protein] <=> trans-Dec-2-enoyl-[acp] + H2O (R04535, EC 4.2.1.59). Catalysed by 3-hydroxyacyl-[acyl-carrier-protein] dehydratase: fabZ.
Decanoyl-[acp] + Malonyl-[acyl-carrier protein] => 3-Oxododecanoyl-[acp]. Decanoyl-[acp] + Malonyl-[acyl-carrier protein] <=> 3-Oxododecanoyl-[acp] + CO2 + Acyl-carrier protein (R04963, EC 2.3.1.179). Catalysed by 3-oxoacyl-[acyl-carrier-protein] synthase II: fabF.
3-Oxododecanoyl-[acp] <=> (3R)-3-Hydroxydodecanoyl-[acyl-carrier protein]. (3R)-3-Hydroxydodecanoyl-[acyl-carrier protein] + NADP+ <=> 3-Oxododecanoyl-[acp] + NADPH + H+ (R04964, EC 1.1.1.100). Catalysed by 3-oxoacyl-[acyl-carrier protein] reductase: fabG, CAV_0869.
(3R)-3-Hydroxydodecanoyl-[acyl-carrier protein] <=> trans-Dodec-2-enoyl-[acp]. (3R)-3-Hydroxydodecanoyl-[acyl-carrier protein] <=> trans-Dodec-2-enoyl-[acp] + H2O (R04965, EC 4.2.1.59). Catalysed by 3-hydroxyacyl-[acyl-carrier-protein] dehydratase: fabZ.
Dodecanoyl-[acyl-carrier protein] + Malonyl-[acyl-carrier protein] => 3-Oxotetradecanoyl-[acp]. Dodecanoyl-[acyl-carrier protein] + Malonyl-[acyl-carrier protein] <=> 3-Oxotetradecanoyl-[acp] + CO2 + Acyl-carrier protein (R04726, EC 2.3.1.179). Catalysed by 3-oxoacyl-[acyl-carrier-protein] synthase II: fabF.
3-Oxotetradecanoyl-[acp] <=> (3R)-3-Hydroxytetradecanoyl-[acyl-carrier protein]. (3R)-3-Hydroxytetradecanoyl-[acyl-carrier protein] + NADP+ <=> 3-Oxotetradecanoyl-[acp] + NADPH + H+ (R04566, EC 1.1.1.100). Catalysed by 3-oxoacyl-[acyl-carrier protein] reductase: fabG, CAV_0869.
(3R)-3-Hydroxytetradecanoyl-[acyl-carrier protein] <=> trans-Tetradec-2-enoyl-[acp]. (3R)-3-Hydroxytetradecanoyl-[acyl-carrier protein] <=> trans-Tetradec-2-enoyl-[acp] + H2O (R04568, EC 4.2.1.59). Catalysed by 3-hydroxyacyl-[acyl-carrier-protein] dehydratase: fabZ.
Tetradecanoyl-[acp] + Malonyl-[acyl-carrier protein] => 3-Oxohexadecanoyl-[acp]. Tetradecanoyl-[acp] + Malonyl-[acyl-carrier protein] <=> 3-Oxohexadecanoyl-[acp] + CO2 + Acyl-carrier protein (R04968, EC 2.3.1.179). Catalysed by 3-oxoacyl-[acyl-carrier-protein] synthase II: fabF.
3-Oxohexadecanoyl-[acp] <=> (3R)-3-Hydroxypalmitoyl-[acyl-carrier protein]. (3R)-3-Hydroxypalmitoyl-[acyl-carrier protein] + NADP+ <=> 3-Oxohexadecanoyl-[acp] + NADPH + H+ (R04543, EC 1.1.1.100). Catalysed by 3-oxoacyl-[acyl-carrier protein] reductase: fabG, CAV_0869.
(3R)-3-Hydroxypalmitoyl-[acyl-carrier protein] <=> trans-Hexadec-2-enoyl-[acp]. (3R)-3-Hydroxypalmitoyl-[acyl-carrier protein] <=> trans-Hexadec-2-enoyl-[acp] + H2O (R04544, EC 4.2.1.59). Catalysed by 3-hydroxyacyl-[acyl-carrier-protein] dehydratase: fabZ.
Acyl-[acyl-carrier protein] + Malonyl-[acyl-carrier protein] => 3-Oxoacyl-[acyl-carrier protein]. Acyl-[acyl-carrier protein] + Malonyl-[acyl-carrier protein] <=> 3-Oxoacyl-[acyl-carrier protein] + CO2 + Acyl-carrier protein (R02768, EC 2.3.1.179). Catalysed by 3-oxoacyl-[acyl-carrier-protein] synthase II: fabF.
3-Oxoacyl-[acyl-carrier protein] <=> (3R)-3-Hydroxyacyl-[acyl-carrier protein]. (3R)-3-Hydroxyacyl-[acyl-carrier protein] + NADP+ <=> 3-Oxoacyl-[acyl-carrier protein] + NADPH + H+ (R02767, EC 1.1.1.100). Catalysed by 3-oxoacyl-[acyl-carrier protein] reductase: fabG, CAV_0869.
(3R)-3-Hydroxyacyl-[acyl-carrier protein] <=> trans-2,3-Dehydroacyl-[acyl-carrier protein]. (3R)-3-Hydroxyacyl-[acyl-carrier protein] <=> trans-2,3-Dehydroacyl-[acyl-carrier protein] + H2O (R10208, EC 4.2.1.59). Catalysed by 3-hydroxyacyl-[acyl-carrier-protein] dehydratase: fabZ.
Hexadecanoyl-[acp] + Malonyl-[acyl-carrier protein] => 3-Oxostearoyl-[acp]. Hexadecanoyl-[acp] + Malonyl-[acyl-carrier protein] <=> 3-Oxostearoyl-[acp] + Acyl-carrier protein + CO2 (R07762, EC 2.3.1.179). Catalysed by 3-oxoacyl-[acyl-carrier-protein] synthase II: fabF.
3-Oxostearoyl-[acp] <=> (3R)-3-Hydroxyoctadecanoyl-[acyl-carrier protein]. 3-Oxostearoyl-[acp] + NADPH + H+ <=> (3R)-3-Hydroxyoctadecanoyl-[acyl-carrier protein] + NADP+ (R07763, EC 1.1.1.100). Catalysed by 3-oxoacyl-[acyl-carrier protein] reductase: fabG, CAV_0869.
(3R)-3-Hydroxyoctadecanoyl-[acyl-carrier protein] <=> (2E)-Octadecenoyl-[acp]. (3R)-3-Hydroxyoctadecanoyl-[acyl-carrier protein] <=> (2E)-Octadecenoyl-[acp] + H2O (R07764, EC 2.3.1.-, 4.2.1.-). Catalysed by 3-hydroxyacyl-[acyl-carrier-protein] dehydratase: fabZ.

## Other genes on the map
acpP2 (CAV_1282): acyl carrier protein [K02078]

## Modules complete in this genome
Fatty acid biosynthesis, initiation (M00082)
